Organism: Dethiobacter alkaliphilus AHT 1. Proteins placed by automatic annotation (unreviewed entries).

Sub-pathway: UDP from UMP (UMPK route)
Step 1 of 1: UMP kinase (EC 2.7.4.22). Genes: pyrH (DealDRAFT_2403, C0GIU4)
  UMP + ATP = UDP + ADP [RHEA:24400]

Sub-pathway: CTP from UDP
Step 2 of 2: CTP synthase (glutamine hydrolyzing) (EC 6.3.4.2). Genes: pyrG (DealDRAFT_1719, C0GGG6)
  UTP + L-glutamine + ATP + H2O = CTP + L-glutamate + ADP + phosphate + 2 H(+) [RHEA:26426]
  L-glutamine + H2O = L-glutamate + NH4(+) [RHEA:15889]
  UTP + NH4(+) + ATP = CTP + ADP + phosphate + 2 H(+) [RHEA:16597]

Pathway: CTP biosynthesis via de novo pathway (pyrimidine metabolism) in Dethiobacter alkaliphilus AHT 1.
